UMP biosynthesis via salvage pathway in Anaerocolumna aminovalerica

Class: Pyrimidine metabolism. Proteins placed by automatic annotation (unreviewed entries).

Sub-pathway: UMP from uracil
Step 1 of 1: uracil phosphoribosyltransferase (EC 2.4.2.9). Genes: upp (SAMN04489757_102123, A0A1I5C468)
  UMP + diphosphate = 5-phospho-alpha-D-ribose 1-diphosphate + uracil [RHEA:13017]

Sub-pathway: UMP from uridine
Step 1 of 1: uridine/cytidine kinase (EC 2.7.1.48). Genes: udk (SAMN04489757_11449, A0A1I5FIA0)
  cytidine + ATP = CMP + ADP + H(+) [RHEA:24674]
  uridine + ATP = UMP + ADP + H(+) [RHEA:16825]
